Organism: Succinatimonas hippei YIT 12066. Proteins placed by automatic annotation (unreviewed entries).

Member: apolipoprotein N-acyltransferase (EC 2.3.1.269). Genes: lnt (HMPREF9444_01179, E8LKE1)
  N-terminal S-1,2-diacyl-sn-glyceryl-L-cysteinyl-[lipoprotein] + a glycerophospholipid = N-acyl-S-1,2-diacyl-sn-glyceryl-L-cysteinyl-[lipoprotein] + a 2-acyl-sn-glycero-3-phospholipid + H(+) [RHEA:48228]

Pathway: lipoprotein biosynthesis (N-acyl transfer) (protein modification) in Succinatimonas hippei YIT 12066.
